# Vitamin digestion and absorption - Symphalangus syndactylus (siamang)
KEGG pathway ssyn04977
Organism: Symphalangus syndactylus (siamang) (Eukaryotes > Animals > Mammals > Primates)
The steps and any description are KEGG's general ones. This genome's genes are matched to them by orthology.
Class: Organismal Systems > Digestive system

## Interactions and regulation (reference wiring, genes placed by orthology)
  CUBN binds AMN.
  Cyanocobalamin/Methylcobalamin/Cobamide coenzyme binds the complex of CBLIF + CUBN.
  CBLIF binds Cyanocobalamin/Methylcobalamin/Cobamide coenzyme.
  CBLIF dissociates from Cyanocobalamin/Methylcobalamin/Cobamide coenzyme.
  Cyanocobalamin/Methylcobalamin/Cobamide coenzyme binds MMACHC.
  TCN2 binds Cyanocobalamin/Methylcobalamin/Cobamide coenzyme.
  Retinol binds RBP2.

## Genes
  LRAT (129481161): phosphatidylcholine-retinol O-acyltransferase [K00678; EC 2.3.1.135]
  BTD (129491330): biotinidase [K01435; EC 3.5.1.12]
  ABCC1 (129468180): ATP-binding cassette, subfamily C (CFTR/MRP), member 1 [K05665; EC 7.6.2.3]
  ABCD4 (129487668): (RefSeq) lysosomal cobalamin transporter ABCD4 isoform X2 [K05678; EC 7.6.2.8]
  APOA1 (129479709): apolipoprotein A-I [K08757]
  APOA4 (129478402): apolipoprotein A-IV [K08760]
  AWAT2 (129475174): diacylglycerol O-acyltransferase 2-like protein 4 [K11156; EC 2.3.1.75, 2.3.1.76]
  SCARB1 (129461213): (RefSeq) scavenger receptor class B member 1 isoform X13 [K13885]
  129465686: pancreatic triacylglycerol lipase [K14073; EC 3.1.1.3]
  SLC5A6 (129467623): solute carrier family 5 (sodium-dependent multivitamin transporter), member 6 [K14386]
  APOB (129467732): apolipoprotein B [K14462]
  FOLH1 (129484719): glutamate carboxypeptidase II (folate hydrolase 1) [K14592; EC 3.4.17.21]
  SLC19A1 (129483108): solute carrier family 19 (folate transporter), member 1 [K14609]
  SLC19A3 (129488529): solute carrier family 19 (thiamine transporter), member 2/3 [K14610]
  SLC19A2 (134734515): solute carrier family 19 (thiamine transporter), member 2/3 [K14610]
  SLC23A1 (129486311): solute carrier family 23 (nucleobase transporter), member 1 [K14611]
  SLC46A1 (129470386): MFS transporter, PCFT/HCP family, solute carrier family 46 (folate transporter), member 1 [K14613]
  CBLIF (129490273): gastric intrinsic factor [K14615]
  CUBN (129491956): cubilin [K14616]
  LMBRD1 (129469973): (RefSeq) lysosomal cobalamin transport escort protein LMBD1 [K14617]
  MMACHC (129468859): cyanocobalamin reductase (cyanide-eliminating) / alkylcobalamin dealkylase [K14618; EC 1.16.1.6, 2.5.1.151]
  TCN2 (129468089): transcobalamin-2 [K14619]
  SLC52A3 (129474599): riboflavin transporter 2 [K14620]
  PLB1 (129468158): (RefSeq) phospholipase B1, membrane-associated [K14621; EC 3.1.1.4, 3.1.1.5]
  RBP2 (129491237): retinol binding protein 2 [K14622]
  AMN (129487419): protein amnionless [K18259]
